Ether lipid metabolism New! in Solanum lycopersicum
Subsystem of Tomato (AsaLap/PlantGEMs), a genome-scale metabolic model of Solanum lycopersicum. It holds 3 reactions and 17 genes.

1. short-chain dehydrogenase/reductase family protein (R04360_c), EC 1.1.1.101
   O-Alkylglycerone phosphate + NADPH => 1-Alkyl-sn-glycero-3-phosphate + NADP+  (cytosol)
   Genes: Solyc04g054400.3.1

2. phospholipid/glycerol acyltransferase family protein (R04361_c), EC 2.3.1.51
   Acyl-CoA + 1-Alkyl-sn-glycero-3-phosphate => 2-Acyl-1-alkyl-sn-glycero-3-phosphate + CoA_c  (cytosol)
   Genes: Solyc07g005580.4.1

3. phospholipase D alpha 2 / PLD alpha 2 (PLDALPHA2) (PLD2) / choline phosphatase 2 (R07385_c), EC 3.1.4.4
   O-1-Alk-1-enyl-2-acyl-sn-glycero-3-phosphoethanolamine + H2O_c => 2-Acyl-1-(1-alkenyl)-sn-glycero-3-phosphate + Ethanolamine  (cytosol)
   Genes: Solyc01g091910.4.1 or Solyc10g017650.3.1 or Solyc08g080130.3.1 or Solyc10g024370.3.1 or Solyc04g082000.4.1 or Solyc02g083340.4.1 or Solyc01g100020.4.1 or Solyc01g065720.4.1 or Solyc06g068090.3.1 or Solyc08g066800.4.1 or Solyc03g116620.3.1 or Solyc08g066790.4.1 or Solyc12g011170.3.1 or Solyc08g080130.3.1 or Solyc01g091910.4.1 or Solyc10g017650.3.1 or Solyc10g024370.3.1 or Solyc04g082000.4.1 or Solyc02g061850.4.1 or Solyc02g083340.4.1 or Solyc01g103910.1.1 or Solyc08g080130.3.1 or Solyc01g091910.4.1 or Solyc10g017650.3.1 or Solyc10g024370.3.1 or Solyc04g082000.4.1 or Solyc02g083340.4.1 or Solyc02g061850.4.1 or Solyc01g103910.1.1 or Solyc08g066800.4.1 or Solyc06g068090.3.1 or Solyc08g066790.4.1 or Solyc12g011170.3.1 or Solyc03g116620.3.1

Genes: Solyc04g054400.3.1, Solyc07g005580.4.1, Solyc01g091910.4.1, Solyc10g017650.3.1, Solyc08g080130.3.1, Solyc10g024370.3.1, Solyc04g082000.4.1, Solyc02g083340.4.1, Solyc01g100020.4.1, Solyc01g065720.4.1, Solyc06g068090.3.1, Solyc08g066800.4.1, Solyc03g116620.3.1, Solyc08g066790.4.1, Solyc12g011170.3.1, Solyc02g061850.4.1, Solyc01g103910.1.1